Histidine metabolism in Bacillus coahuilensis m4 4
Subsystem of EMBL GEMs Bacillus coahuilensis m4 4, a genome-scale metabolic model of Bacillus coahuilensis m4 4. It holds 9 reactions and 9 genes.
The model file names no subsystems; reactions are grouped by the subsystem or pathway that their identifiers have in BiGG, VMH, KEGG or MetaCyc, so a group may be only a fragment of its pathway.

- H2O + L-Histidinol phosphate -> L-Histidinol + Phosphate in the cytosol. Histidinol-phosphatase (EC 3.1.3.15), encoded by WP_010174291.1.
- H2O + L-Histidinol + 2 NAD+ -> 3 H+ + L-Histidine + 2 NADH in the cytosol. Histidinol dehydrogenase (EC 1.1.1.23), encoded by WP_010175245.1.
- L-Histidine -> Ammonium + Urocanate in the cytosol. Histidase r (EC 4.3.1.3), encoded by WP_010171038.1.
- H2O + Urocanate -> 4-Imidazolone-5-propanoate in the cytosol. Urocanase (EC 4.2.1.49), encoded by WP_010171036.1.
- H2O + 4-Imidazolone-5-propanoate -> H+ + N-Formimidoyl-L-glutamate in the cytosol. Imidazolonepropionase (EC 3.5.2.7), encoded by WP_010171034.1.
- 1-(5-Phosphoribosyl)-5-[(5-phosphoribosylamino)methylideneamino]imidazole-4-carboxamide <-> 5-[(5-phospho-1-deoxyribulos-1-ylamino)methylideneamino]-1-(5-phosphoribosyl)imidazole-4-carboxamide in the cytosol. 1-(5-phosphoribosyl)-5-[(5-phosphoribosylamino)methylideneamino)imidazole-4-carboxamide isomerase (EC 5.3.1.16), encoded by WP_010175248.1.
- ATP + Alpha-D-Ribose 5-phosphate <-> AMP + H+ + 5-Phospho-alpha-D-ribose 1-diphosphate in the cytosol. Phosphoribosylpyrophosphate synthetase (EC 2.7.6.1), encoded by WP_010169558.1.
- ATP + 5-Phospho-alpha-D-ribose 1-diphosphate -> Diphosphate + 1-(5-Phosphoribosyl)-ATP in the cytosol. ATP phosphoribosyltransferase (EC 2.4.2.17), encoded by WP_010175244.1.
- H2O + 1-(5-Phosphoribosyl)-ATP -> H+ + Diphosphate + 1-(5-Phosphoribosyl)-AMP in the cytosol. Phosphoribosyl-ATP pyrophosphatase (EC 3.6.1.31), encoded by WP_010175256.1.